Organism: Vibrio azureus NBRC 104587. Proteins placed by automatic annotation (unreviewed entries).

Sub-pathway: 5-aminolevulinate from L-glutamyl-tRNA(Glu)
Step 1 of 2: glutamyl-tRNA reductase (EC 1.2.1.70). Genes: hemA (VAZ01S_072_00070, U3CGE6)
  (S)-4-amino-5-oxopentanoate + tRNA(Glu) + NADP(+) = L-glutamyl-tRNA(Glu) + NADPH + H(+) [RHEA:12344]
Step 2 of 2: glutamate-1-semialdehyde 2,1-aminomutase (EC 5.4.3.8). Genes: hemL (VAZ01S_054_00360, U3AAD6)
  (S)-4-amino-5-oxopentanoate = 5-aminolevulinate [RHEA:14265]

Sub-pathway: coproporphyrinogen-III from 5-aminolevulinate
Step 1 of 4: porphobilinogen synthase (EC 4.2.1.24). Genes: hemB (VAZ01S_065_00290, U3ATY1)
  2 5-aminolevulinate = porphobilinogen + 2 H2O + H(+) [RHEA:24064]
Step 2 of 4: hydroxymethylbilane synthase (EC 2.5.1.61). Genes: hemC (VAZ01S_097_00170, U3CI17)
  4 porphobilinogen + H2O = hydroxymethylbilane + 4 NH4(+) [RHEA:13185]
Step 3 of 4: uroporphyrinogen-III synthase (EC 4.2.1.75). Genes: hemD (VAZ01S_097_00180, U3C955)
  hydroxymethylbilane = uroporphyrinogen III + H2O [RHEA:18965]
Step 4 of 4: uroporphyrinogen decarboxylase (EC 4.1.1.37). Genes: hemE (VAZ01S_081_00110, U3AV11)
  uroporphyrinogen III + 4 H(+) = coproporphyrinogen III + 4 CO2 [RHEA:19865]

Sub-pathway: protoporphyrinogen-IX from coproporphyrinogen-III (AdoMet route)
Step 1 of 1: coproporphyrinogen dehydrogenase (EC 1.3.98.3). Genes: hemN (VAZ01S_028_00060, U3AQU3)
  coproporphyrinogen III + 2 S-adenosyl-L-methionine = protoporphyrinogen IX + 2 5'-deoxyadenosine + 2 L-methionine + 2 CO2 [RHEA:15425]

Sub-pathway: protoporphyrinogen-IX from coproporphyrinogen-III (O2 route)
Step 1 of 1: coproporphyrinogen oxidase (EC 1.3.3.3). Genes: hemF (VAZ01S_034_00690, U3AQE9)
  coproporphyrinogen III + O2 + 2 H(+) = protoporphyrinogen IX + 2 CO2 + 2 H2O [RHEA:18257]

Sub-pathway: protoporphyrin-IX from protoporphyrinogen-IX
Step 1 of 1: protoporphyrinogen IX dehydrogenase (quinone) (EC 1.3.5.3). Genes: hemG (VAZ01S_034_00010, U3A7J8)
  protoporphyrinogen IX + 3 a ubiquinone = protoporphyrin IX + 3 a ubiquinol [RHEA:63936]
  protoporphyrinogen IX + 3 a quinone = protoporphyrin IX + 3 a quinol [RHEA:65032]
  protoporphyrinogen IX + 3 a menaquinone = protoporphyrin IX + 3 a menaquinol [RHEA:27409]

Pathway: protoporphyrin-IX biosynthesis (porphyrin-containing compound metabolism) in Vibrio azureus NBRC 104587.
